phaeogem Laminaria digitata MALE: gondoate biosynthesis (anaerobic)
Organism: Laminaria digitata
4 reactions and 103 genes.

1. RXN-16629
   an oleoyl-[acp] + a malonyl-[acp] + H+ → an (11Z)-3-oxo-icos-11-enoyl-[acp] + a soluble [acyl-carrier protein] + CO2  (cytosol)
   Genes: (L_digitata_M_contig127287_1_1) or (L_digitata_M_contig75952_1_1) or (L_digitata_M_contig38157_1_1) or (L_digitata_M_contig43194_1_1 and L_digitata_M_contig65699_1_1 and L_digitata_M_contig14749_1_1 and L_digitata_M_contig126363_1_1 and L_digitata_M_contig31463_1_1 and L_digitata_M_contig86378_1_1 and L_digitata_M_contig38189_1_1 and L_digitata_M_contig25419_1_1 and L_digitata_M_contig46395_1_1 and L_digitata_M_contig58850_1_1 and L_digitata_M_contig11532_1_1 and L_digitata_M_contig51803_1_1 and L_digitata_M_contig20596_1_1 and L_digitata_M_contig26564_1_1) or (L_digitata_M_contig51660_1_1) or (L_digitata_M_contig25074_1_1 and L_digitata_M_contig138591_1_1 and L_digitata_M_contig121311_1_1 and L_digitata_M_contig122255_1_1 and L_digitata_M_contig83299_2_1 and L_digitata_M_contig61340_1_1) or (L_digitata_M_contig82101_1_1) or (L_digitata_M_contig18670_1_1) or (L_digitata_M_contig53754_2_1) or (L_digitata_M_contig8604_1_3 and L_digitata_M_contig75952_1_1) or (L_digitata_M_contig138808_1_1 and L_digitata_M_contig151548_1_1 and L_digitata_M_contig127287_1_1) or (L_digitata_M_contig65925_1_1) or (L_digitata_M_contig144518_1_1 and L_digitata_M_contig29415_1_1) or (L_digitata_M_contig25419_1_1 and L_digitata_M_contig31463_1_1 and L_digitata_M_contig38189_1_1) or (L_digitata_M_contig82101_1_1 and L_digitata_M_contig53754_2_1) or (L_digitata_M_contig41841_3_1) or (L_digitata_M_contig88324_1_1) or (L_digitata_M_contig109568_1_1) or (L_digitata_M_contig116297_1_1)

2. RXN-16630
   an (11Z)-3-oxo-icos-11-enoyl-[acp] + NADPH + H+ → a (3R,11Z)-3-hydroxy-icos-11-enoyl-[acp] + NADP+  (cytosol)
   Genes: (L_digitata_M_contig17050_1_1) or (L_digitata_M_contig1477_4_2) or (L_digitata_M_contig8234_1_1) or (L_digitata_M_contig5300_1_1) or (L_digitata_M_contig112905_2_1 and L_digitata_M_contig137506_2_1 and L_digitata_M_contig142025_1_1 and L_digitata_M_contig112263_1_1) or (L_digitata_M_contig8344_2_3) or (L_digitata_M_contig112905_2_1) or (L_digitata_M_contig2715_2_2) or (L_digitata_M_contig11964_1_1 and L_digitata_M_contig8234_1_1 and L_digitata_M_contig48743_1_1 and L_digitata_M_contig5576_7_2) or (L_digitata_M_contig96803_1_1) or (L_digitata_M_contig18250_1_1) or (L_digitata_M_contig52614_2_1 and L_digitata_M_contig130892_1_1 and L_digitata_M_contig99255_1_1) or (L_digitata_M_contig68899_1_1) or (L_digitata_M_contig104978_1_1) or (L_digitata_M_contig55436_1_1 and L_digitata_M_contig151535_1_1 and L_digitata_M_contig112905_2_1 and L_digitata_M_contig142025_1_1 and L_digitata_M_contig112263_1_1 and L_digitata_M_contig137506_2_1) or (L_digitata_M_contig58805_1_1 and L_digitata_M_contig105704_1_1 and L_digitata_M_contig130116_1_1 and L_digitata_M_contig83183_2_1 and L_digitata_M_contig137526_1_1 and L_digitata_M_contig78811_1_1 and L_digitata_M_contig62590_2_1) or (L_digitata_M_contig116703_1_1) or (L_digitata_M_contig149445_1_1) or (L_digitata_M_contig23762_1_1) or (L_digitata_M_contig133631_1_1) or (L_digitata_M_contig67900_1_1) or (L_digitata_M_contig72879_2_1) or (L_digitata_M_contig118916_2_1) or (L_digitata_M_contig134895_1_1) or (L_digitata_M_contig126353_1_1) or (L_digitata_M_contig106181_1_1) or (L_digitata_M_contig100295_1_1) or (L_digitata_M_contig140139_1_1) or (L_digitata_M_contig119915_1_1) or (L_digitata_M_contig150739_1_1) or (L_digitata_M_contig127789_1_1) or (L_digitata_M_contig80737_1_1)

3. RXN-16631
   a (3R,11Z)-3-hydroxy-icos-11-enoyl-[acp] → a (2E,11Z)-icosa-2,11-dienoyl-[acp] + H2O  (cytosol)
   Genes: (L_digitata_M_contig104060_1_1 and L_digitata_M_contig33375_1_1) or (L_digitata_M_contig16517_1_1) or (L_digitata_M_contig155576_1_1) or (L_digitata_M_contig58006_4_1)

4. enoyl-[acyl-carrier-protein] reductase (RXN-16632)
   a (2E,11Z)-icosa-2,11-dienoyl-[acp] + NADH + H+ → a gondoyl-[acp] + NAD+  (cytosol)
   Genes: (L_digitata_M_contig92581_1_1) or (L_digitata_M_contig142951_1_1) or (L_digitata_M_contig18291_5_1 and L_digitata_M_contig16659_1_1) or (L_digitata_M_contig54042_1_1) or (L_digitata_M_contig64974_1_1 and L_digitata_M_contig18291_5_1 and L_digitata_M_contig16659_1_1) or (L_digitata_M_contig150078_1_1 and L_digitata_M_contig142590_2_1 and L_digitata_M_contig142951_1_1 and L_digitata_M_contig142635_1_1 and L_digitata_M_contig99199_1_1) or (L_digitata_M_contig64974_1_1) or (L_digitata_M_contig78811_2_1 and L_digitata_M_contig65804_2_1) or (L_digitata_M_contig78811_2_1 and L_digitata_M_contig65804_2_1 and L_digitata_M_contig92581_1_1) or (L_digitata_M_contig142590_2_1 and L_digitata_M_contig99199_1_1) or (L_digitata_M_contig141296_1_1) or (L_digitata_M_contig154023_1_1) or (L_digitata_M_contig141331_1_1) or (L_digitata_M_contig87386_1_1)

Genes: L_digitata_M_contig127287_1_1, L_digitata_M_contig75952_1_1, L_digitata_M_contig38157_1_1, L_digitata_M_contig43194_1_1, L_digitata_M_contig65699_1_1, L_digitata_M_contig14749_1_1, L_digitata_M_contig126363_1_1, L_digitata_M_contig31463_1_1, L_digitata_M_contig86378_1_1, L_digitata_M_contig38189_1_1, L_digitata_M_contig25419_1_1, L_digitata_M_contig46395_1_1, L_digitata_M_contig58850_1_1, L_digitata_M_contig11532_1_1, L_digitata_M_contig51803_1_1, L_digitata_M_contig20596_1_1, L_digitata_M_contig26564_1_1, L_digitata_M_contig51660_1_1, L_digitata_M_contig25074_1_1, L_digitata_M_contig138591_1_1, L_digitata_M_contig121311_1_1, L_digitata_M_contig122255_1_1, L_digitata_M_contig83299_2_1, L_digitata_M_contig61340_1_1, L_digitata_M_contig82101_1_1, L_digitata_M_contig18670_1_1, L_digitata_M_contig53754_2_1, L_digitata_M_contig8604_1_3, L_digitata_M_contig138808_1_1, L_digitata_M_contig151548_1_1, L_digitata_M_contig65925_1_1, L_digitata_M_contig144518_1_1, L_digitata_M_contig29415_1_1, L_digitata_M_contig41841_3_1, L_digitata_M_contig88324_1_1, L_digitata_M_contig109568_1_1, L_digitata_M_contig116297_1_1, L_digitata_M_contig17050_1_1, L_digitata_M_contig1477_4_2, L_digitata_M_contig8234_1_1, L_digitata_M_contig5300_1_1, L_digitata_M_contig112905_2_1, L_digitata_M_contig137506_2_1, L_digitata_M_contig142025_1_1, L_digitata_M_contig112263_1_1, L_digitata_M_contig8344_2_3, L_digitata_M_contig2715_2_2, L_digitata_M_contig11964_1_1, L_digitata_M_contig48743_1_1, L_digitata_M_contig5576_7_2, L_digitata_M_contig96803_1_1, L_digitata_M_contig18250_1_1, L_digitata_M_contig52614_2_1, L_digitata_M_contig130892_1_1, L_digitata_M_contig99255_1_1, L_digitata_M_contig68899_1_1, L_digitata_M_contig104978_1_1, L_digitata_M_contig55436_1_1, L_digitata_M_contig151535_1_1, L_digitata_M_contig58805_1_1, L_digitata_M_contig105704_1_1, L_digitata_M_contig130116_1_1, L_digitata_M_contig83183_2_1, L_digitata_M_contig137526_1_1, L_digitata_M_contig78811_1_1, L_digitata_M_contig62590_2_1, L_digitata_M_contig116703_1_1, L_digitata_M_contig149445_1_1, L_digitata_M_contig23762_1_1, L_digitata_M_contig133631_1_1, L_digitata_M_contig67900_1_1, L_digitata_M_contig72879_2_1, L_digitata_M_contig118916_2_1, L_digitata_M_contig134895_1_1, L_digitata_M_contig126353_1_1, L_digitata_M_contig106181_1_1, L_digitata_M_contig100295_1_1, L_digitata_M_contig140139_1_1, L_digitata_M_contig119915_1_1, L_digitata_M_contig150739_1_1, L_digitata_M_contig127789_1_1, L_digitata_M_contig80737_1_1, L_digitata_M_contig104060_1_1, L_digitata_M_contig33375_1_1, L_digitata_M_contig16517_1_1, L_digitata_M_contig155576_1_1, L_digitata_M_contig58006_4_1, L_digitata_M_contig92581_1_1, L_digitata_M_contig142951_1_1, L_digitata_M_contig18291_5_1, L_digitata_M_contig16659_1_1, L_digitata_M_contig54042_1_1, L_digitata_M_contig64974_1_1, L_digitata_M_contig150078_1_1, L_digitata_M_contig142590_2_1, L_digitata_M_contig142635_1_1, L_digitata_M_contig99199_1_1, L_digitata_M_contig78811_2_1, L_digitata_M_contig65804_2_1, L_digitata_M_contig141296_1_1, L_digitata_M_contig154023_1_1, L_digitata_M_contig141331_1_1, L_digitata_M_contig87386_1_1